Biotin Metabolism (SMP0643943)

Organism: Bacteroides eggerthii 1_2_48FAA
Category: Metabolite Pathway / Metabolic
Propagated by homology from SMP0000785

Description:
Biotin (vitamin H or vitamin B7) is the essential cofactor of biotin-dependent carboxylases, such as pyruvate carboxylase and acetyl-CoA carboxylase. In E. coli and many organisms, pimelate thioester is derived from malonyl-ACP. The pathway starts with a malonyl-[acp] interacting with S-adenosylmethionine through a biotin synthesis protein BioC resulting in an S-adenosylhomocysteine and a malonyl-[acp] methyl ester. The latter compound is then involved in the synthesis of a 3-ketoglutaryl-[acp] methyl ester through a 3-oxoacyl-[acyl-carrier-protein] synthase. The compound 3-ketoglutaryl-[acp] methyl ester is reduced by a NADPH-mediated 3-oxoacyl-[acyl-carrier-protein] reductase resulting in a 3R-hydroxyglutaryl-[acp] methyl ester. It is then dehydrated through a (3R)-hydroxymyristoyl-[acp] dehydratase producing an enoylglutaryl-[acp] methyl ester. enoylglutaryl-[acp] methyl ester is then reduced through an NADPH mediated enoyl-acp-reductase [NADH] resulting in a glutaryl-[acp] methyl ester. Continuing, glutaryl-[acp] methyl ester interacts with a malonyl-[acp] through a 3-oxoacyl-[acp] synthase 2 resulting in a 3-ketopimeloyl [acp] methyl ester then is further reduced through an NADPH 3-oxoacyl [acp] reductase producing a 3-hydroxypimeloyl-[acp] methyl ester and then dehydrated by (3R)-hydroxymyristoyl-[acp] dehydratase to produce an enoylpimeloyl-[acp] methyl ester. The product is then reduced by an NADPH-dependent enoyl-[acp]reductase resulting in a pimeloyl-[acp] methyl ester. Reacting with water through a carboxylesterase, pimeloyl-[acp] methyl ester is converted into a pimeloyl-[acp] and a methanol. The pimeloyl-acp reacts with L-alanine through an 8-amino-7-oxononanoate synthase resulting in 8-amino-7-oxononanoate which in turn reacts with S-adenosylmethionine through a 7,8-diaminonanoate transaminase resulting in an S-adenosyl-4-methylthio-2-oxobutanoate and 7,8-diaminononanoate. The latter compound is then dephosphorylated through a dethiobiotin synthetase resulting in a dethiobiotin. This compound interacts with a sulfurated[sulfur carrier), a hydrogen ion, and an S-adenosylmethionine through a biotin synthase to produce biotin and releasing L-methionine and a 5-deoxyadenosine. Finally, biotin is then metabolized by a bifunctional protein resulting in pyrophosphate and biotinyl-5-AMP which in turn reacts with the same protein (bifunctional protein birA resulting in a biotin carboxyl carrying protein. This product then enters fatty acid biosynthesis.

Reactions among these elements:
1. 3-Ketopimeloyl-[acp] methyl ester + NADPH + Hydrogen Ion => NADP + 3-Hydroxypimeloyl-[acp] methyl ester ; catalysed by 3-oxoacyl-[acyl-carrier-protein] reductase
2. 3-Ketoglutaryl-[acp] methyl ester  + NADPH + Hydrogen Ion => NADP + a 3R-hydroxyglutaryl-[acp] methyl ester; catalysed by 3-oxoacyl-[acyl-carrier-protein] reductase
3. a pimeloyl-[acp] + L-Alanine => Carbon dioxide + a holo-[acyl-carrier protein] + 8-amino-7-oxononanoic acid; catalysed by 8-amino-7-oxononanoate synthase

Proteins:
Methyltransferase; 3-oxoacyl-[acyl-carrier-protein] synthase 2; 3-oxoacyl-[acyl-carrier-protein] reductase; Enoyl-[acyl-carrier-protein] reductase [NADH]; 8-amino-7-oxononanoate synthase; Aminotransferase; ATP-dependent dethiobiotin synthetase BioD

Genes in the diagram:
HMPREF1016_01405, HMPREF1016_03868, HMPREF1016_00845, HMPREF1016_01119, lpxC, HMPREF1016_01514, lepA, HMPREF1016_02911, HMPREF1016_03429, bioD, bioB

Compounds and other labels in the diagram:
3-Hydroxypimeloyl-[acp] methyl ester ; 3-Ketoglutaryl-[acp] methyl ester ; 3-Ketopimeloyl-[acp] methyl ester; 5'-Deoxyadenosine; 7,8-Diaminononanoate; 8-amino-7-oxononanoic acid; a 3R-hydroxyglutaryl-[acp] methyl ester; Adenosine diphosphate; Adenosine monophosphate; Adenosine triphosphate; a holo-[acyl-carrier protein]; a malonyl-[acp]; a malonyl-[acp] methyl ester; an enoylpimeloyl-[acp] methyl ester; a pimeloyl-[acp]; a pimeloyl-[acp] methyl ester; Apo-[carboxylase]; a sulfurated [sulfur carrier]; Biotin; Biotin-Carboxyl Carrying Protein; Biotinyl-5'-AMP; Carbon dioxide; Dethiobiotin; diphosphate; Elongation; Enoylglutaryl-[acp] methyl ester ; Fatty acid; Glutaryl-[acp] methyl ester ; Hydrogen Ion; L-Alanine; L-Methionine; Methanol; NADP; NADPH; Phosphate; Protein; S-Adenosyl-4-methylthio-2-oxobutanoate; S-Adenosylhomocysteine; S-Adenosylmethionine; Water